# Biosynthesis of various alkaloids - Solanum dulcamara (climbing nightshade)
KEGG pathway sdul00996
Organism: Solanum dulcamara (climbing nightshade) (Eukaryotes > Plants > Eudicots > Nightshade family)
Genes are placed on KEGG's reference pathway by orthology. The organism may not use every step.
Class: Metabolism > Biosynthesis of other secondary metabolites

Reactions:
4-Hydroxy-3-methoxy-benzaldehyde => Vanillylamine. 4-Hydroxy-3-methoxy-benzaldehyde + L-Alanine <=> Vanillylamine + Pyruvate (R12622, EC 2.6.1.119). Catalysed by vanillin aminotransferase: 129890408.
(6E)-8-Methylnon-6-enoyl-CoA + Vanillylamine => Capsaicin. (6E)-8-Methylnon-6-enoyl-CoA + Vanillylamine <=> Capsaicin + CoA (R12626, EC 2.3.2.35). Catalysed by capsaicin synthase: 129878763.
Cholesterol => 22-Hydroxycholesterol. Cholesterol + [Reduced NADPH---hemoprotein reductase] + Oxygen <=> 22-Hydroxycholesterol + [Oxidized NADPH---hemoprotein reductase] + H2O (R12846, EC 1.14.14.-). Catalysed by cholesterol 22-hydroxylase: 129892345.
22-Hydroxycholesterol => 22,26-Dihydroxycholesterol. 22-Hydroxycholesterol + [Reduced NADPH---hemoprotein reductase] + Oxygen <=> 22,26-Dihydroxycholesterol + [Oxidized NADPH---hemoprotein reductase] + H2O (R12847, EC 1.14.14.-). Catalysed by 22-hydroxycholesterol 26-hydroxylase: 129901332, 129901451, 129901452.
22,26-Dihydroxycholesterol => 16alpha,22,26-Trihydroxycholesterol. 22,26-Dihydroxycholesterol + 2-Oxoglutarate + Oxygen <=> 16alpha,22,26-Trihydroxycholesterol + Succinate + CO2 (R12848, EC 1.14.11.-). Catalysed by 22,26-dihydroxycholesterol 16alpha-hydroxylase: 129892346.
